# Nitrogen metabolism - Mesorhizobium maamorense
KEGG pathway meor00910
Organism: Mesorhizobium maamorense (Prokaryotes > Bacteria > Alphaproteobacteria > Mesorhizobium)
Derived from the reference map by orthology, which does not show that the pathway is active here.
Only part of this genome's gene assignments is listed here.
Class: Metabolism > Energy metabolism

Reactions
- Nitrogen => Ammonia. 16 ATP + Nitrogen + 8 Reduced ferredoxin + 8 H+ + 16 H2O <=> 16 Orthophosphate + 16 ADP + 8 Oxidized ferredoxin + 2 Ammonia + Hydrogen (R05185, EC 1.18.6.1). Catalysed by nitrogenase molybdenum-iron protein alpha chain: nifD (ACIU1A_01000); nitrogenase iron protein NifH: nifH (ACIU1A_00995).
- Ammonia => L-Glutamine. ATP + L-Glutamate + Ammonia <=> ADP + Orthophosphate + L-Glutamine (R00253, EC 6.3.1.2). Catalysed by glutamine synthetase: ACIU1A_05100, ACIU1A_23015.
- L-Glutamate <=> Ammonia. L-Glutamate + NADP+ + H2O <=> 2-Oxoglutarate + Ammonia + NADPH + H+ (R00248, EC 1.4.1.13). Catalysed by glutamate synthase (NADPH) large chain: gltB (ACIU1A_22900).
- L-Glutamine => L-Glutamate. 2 L-Glutamate + NADP+ <=> L-Glutamine + 2-Oxoglutarate + NADPH + H+ (R00114, EC 1.4.1.13). Catalysed by glutamate synthase (NADPH) large chain: gltB.
- Formamide => Ammonia + Formate. Formamide + H2O <=> Formate + Ammonia (R00524, EC 3.5.1.49). Catalysed by formamidase: ACIU1A_18785.

Other genes on the map
- ntrB (ACIU1A_22295): nitrate/nitrite transport system permease protein [K15577]
